Pathway: beta-Alanine metabolism - Agrobacterium salinitolerans
KEGG pathway asal00410
Organism: Agrobacterium salinitolerans (Prokaryotes > Bacteria > Alphaproteobacteria > Agrobacterium)
The steps and any description are KEGG's general ones. This genome's genes are matched to them by orthology.
Only part of this genome's gene assignments is listed here.
Class: Metabolism > Metabolism of other amino acids

Reactions
Propanoyl-CoA <=> Propenoyl-CoA. Electron-transferring flavoprotein + Propanoyl-CoA <=> Reduced electron-transferring flavoprotein + Propenoyl-CoA (R04432, EC 1.3.8.1). Catalysed by butyryl-CoA dehydrogenase: CFBP5507_21585.
beta-Alanine <=> 3-Oxopropanoate. beta-Alanine + 2-Oxoglutarate <=> 3-Oxopropanoate + L-Glutamate (R00908, EC 2.6.1.19). Catalysed by 4-aminobutyrate aminotransferase / (S)-3-amino-2-methylpropionate transaminase / 5-aminovalerate transaminase: CFBP5507_18025.
beta-Alanine => Pantothenate. ATP + (R)-Pantoate + beta-Alanine <=> AMP + Diphosphate + Pantothenate (R02473, EC 6.3.2.1). Catalysed by pantoate--beta-alanine ligase: panC (CFBP5507_21550).
5,6-Dihydrouracil <=> 3-Ureidopropionate. 5,6-Dihydrouracil + H2O <=> 3-Ureidopropionate (R02269, EC 3.5.2.2). Catalysed by dihydropyrimidinase: hydA (CFBP5507_10650).
3-Aminopropanal => beta-Alanine. 3-Aminopropanal + NAD+ + H2O <=> beta-Alanine + NADH + H+ (R00904, EC 1.2.1.3). Catalysed by aldehyde dehydrogenase (NAD+): CFBP5507_19175, CFBP5507_21760, CFBP5507_23685, CFBP5507_24185.
4-Aminobutyraldehyde => 4-Aminobutanoate. 4-Aminobutyraldehyde + NAD+ + H2O <=> 4-Aminobutanoate + NADH + H+ (R02549, EC 1.2.1.3). Catalysed by aldehyde dehydrogenase (NAD+): CFBP5507_19175, CFBP5507_21760, CFBP5507_23685, CFBP5507_24185.
